Tetrahydrofolate interconversion in Providencia rustigianii DSM 4541

Class: One-carbon metabolism. Proteins placed by automatic annotation (unreviewed entries).

Member: glycine hydroxymethyltransferase (EC 2.1.2.1). Genes: glyA (PROVRUST_06684, D1P3S8)
  (6R)-5,10-methylene-5,6,7,8-tetrahydrofolate + glycine + H2O = (6S)-5,6,7,8-tetrahydrofolate + L-serine [RHEA:15481]
Member: methylenetetrahydrofolate reductase (NADH) (EC 1.5.1.54); methylenetetrahydrofolate reductase [NAD(P)H] (EC 1.5.1.20). Genes: metF (PROVRUST_08266, D1P7P3)
  (6S)-5-methyl-5,6,7,8-tetrahydrofolate + NAD(+) = (6R)-5,10-methylene-5,6,7,8-tetrahydrofolate + NADH + H(+) [RHEA:19821]
Member: methenyltetrahydrofolate cyclohydrolase (EC 3.5.4.9); methylenetetrahydrofolate dehydrogenase (NADP(+)) (EC 1.5.1.5). Genes: folD (PROVRUST_07073, D1P4C1)
  (6R)-5,10-methenyltetrahydrofolate + H2O = (6R)-10-formyltetrahydrofolate + H(+) [RHEA:23700]
  (6R)-5,10-methylene-5,6,7,8-tetrahydrofolate + NADP(+) = (6R)-5,10-methenyltetrahydrofolate + NADPH [RHEA:22812]
